# RNA biosynthesis > RNA polymerase II-dependent transcription > RNA polymerase-II phosphorylation/dephosphorylation > group-II phosphatase

Organism: Lupinus albus
Source: MapMan bin assignment (PLAZA 5.0)

Genes assigned to this bin (2):
- Lalb_Chr13g0300911
- Lalb_Chr08g0234101

Identifier: 15.3.2.3
Parent bin: RNA biosynthesis > RNA polymerase II-dependent transcription > RNA polymerase-II phosphorylation/dephosphorylation
